Amino sugar and nucleotide sugar metabolism - Microcystis sp. MC19
KEGG pathway miq00520
Organism: Microcystis sp. MC19 (Prokaryotes > Bacteria > Cyanobacteriota > Microcystis)
The steps and any description are KEGG's general ones. This genome's genes are matched to them by orthology.
Only part of this genome's gene assignments is listed here.
Class: Metabolism > Glycan biosynthesis and metabolism

## UDP-Glc biosynthesis, Glc => UDP-Glc (module M00549, complete in this genome)
(1) alpha-D-Glucose => alpha-D-Glucose 6-phosphate. ATP + alpha-D-Glucose <=> ADP + alpha-D-Glucose 6-phosphate (R01786, EC 2.7.1.2). Catalysed by glucokinase: B5D77_16110; glucokinase: B5D77_21105.
(2) alpha-D-Glucose 6-phosphate <=> D-Glucose 1-phosphate. D-Glucose 1-phosphate <=> alpha-D-Glucose 6-phosphate (R00959, EC 5.4.2.2). Catalysed by phosphoglucomutase: B5D77_06065.
(3) D-Glucose 1-phosphate <=> UDP-glucose. Reaction R00289.

## UDP-GlcNAc biosynthesis, prokaryotes, Fru-6P => UDP-GlcNAc (module M00909, complete in this genome)
(1) D-Fructose 6-phosphate => D-Glucosamine 6-phosphate. Reaction R00768.
(2) D-Glucosamine 6-phosphate <=> alpha-D-Glucosamine 1-phosphate. Reaction R02060.
(3) alpha-D-Glucosamine 1-phosphate => N-Acetyl-alpha-D-glucosamine 1-phosphate. Acetyl-CoA + alpha-D-Glucosamine 1-phosphate <=> CoA + N-Acetyl-alpha-D-glucosamine 1-phosphate (R05332, EC 2.3.1.157). Catalysed by bifunctional UDP-N-acetylglucosamine pyrophosphorylase / glucosamine-1-phosphate N-acetyltransferase: B5D77_23585.
(4) N-Acetyl-alpha-D-glucosamine 1-phosphate => UDP-N-acetyl-alpha-D-glucosamine. UTP + N-Acetyl-alpha-D-glucosamine 1-phosphate <=> Diphosphate + UDP-N-acetyl-alpha-D-glucosamine (R00416, EC 2.7.7.23). Catalysed by bifunctional UDP-N-acetylglucosamine pyrophosphorylase / glucosamine-1-phosphate N-acetyltransferase: B5D77_23585.

## GDP-Man biosynthesis, Fru-6P => GDP-Man (module M01000, complete in this genome)
(1) D-Fructose 6-phosphate <=> D-Mannose 6-phosphate. D-Mannose 6-phosphate <=> D-Fructose 6-phosphate (R00772, EC 5.3.1.8). Catalysed by mannose-6-phosphate isomerase: B5D77_01765, B5D77_06785.
(2) D-Mannose 6-phosphate <=> D-Mannose 1-phosphate. Reaction R01818.
(3) D-Mannose 1-phosphate <=> GDP-mannose. GTP + D-Mannose 1-phosphate <=> Diphosphate + GDP-mannose (R00885, EC 2.7.7.13). Catalysed by mannose-1-phosphate guanylyltransferase: B5D77_13775; mannose-1-phosphate guanylyltransferase: B5D77_15330.

## UDP-Xyl/L-Ara biosynthesis, UDP-Glc => UDP-Xyl => UDP-L-Ala (module M00997, partly present)
(1) UDP-glucose => UDP-glucuronate. UDP-glucose + H2O + 2 NAD+ <=> UDP-glucuronate + 2 NADH + 2 H+ (R00286, EC 1.1.1.22). Catalysed by UDPglucose 6-dehydrogenase: B5D77_15395.
(2) UDP-glucuronate => UDP-D-xylose. UDP-glucuronate <=> UDP-D-xylose + CO2 (R01384, EC 4.1.1.35). Catalysed by UDP-glucuronate decarboxylase: B5D77_15390.
(3) UDP-D-xylose <=> UDP-L-arabinose. Reaction R01473.

## Further reactions
  UDP-glucose <=> UDP-alpha-D-galactose (R00291, EC 5.1.3.2). Catalysed by UDP-glucose 4-epimerase: B5D77_12290.
  UDP-N-acetyl-alpha-D-glucosamine <=> UDP-N-acetyl-D-mannosamine (R00420, EC 5.1.3.14). Catalysed by UDP-N-acetylglucosamine 2-epimerase (non-hydrolysing): B5D77_20250.
  alpha-D-Glucose 6-phosphate <=> beta-D-Fructose 6-phosphate (R02740, EC 5.3.1.9). Catalysed by glucose-6-phosphate isomerase: pgi (B5D77_10775).
  alpha-D-Glucose 6-phosphate <=> D-Fructose 6-phosphate (R13199, EC 5.3.1.9). Catalysed by glucose-6-phosphate isomerase: pgi.
  D-Glucose 1-phosphate <=> ADP-glucose. ATP + D-Glucose 1-phosphate <=> Diphosphate + ADP-glucose (R00948, EC 2.7.7.27). Catalysed by glucose-1-phosphate adenylyltransferase: B5D77_00765.
  D-Glucose 1-phosphate <=> CDP-glucose. CTP + D-Glucose 1-phosphate <=> Diphosphate + CDP-glucose (R00956, EC 2.7.7.33). Catalysed by glucose-1-phosphate cytidylyltransferase: B5D77_08785.
  D-Glucose 1-phosphate => dTDP-glucose. dTTP + D-Glucose 1-phosphate <=> Diphosphate + dTDP-glucose (R02328, EC 2.7.7.24). Catalysed by glucose-1-phosphate thymidylyltransferase: B5D77_13510.

## Modules complete in this genome
  UDP-Glc biosynthesis, Glc => UDP-Glc (M00549)
  UDP-GlcNAc biosynthesis, prokaryotes, Fru-6P => UDP-GlcNAc (M00909)
  UDP-MurNAc biosynthesis, Fru-6P => UDP-MurNAc (M00995)
  GDP-Man biosynthesis, Fru-6P => GDP-Man (M01000)
